One subsystem of EMBL GEMs Vibrio ostreicida UCD KL16, a genome-scale metabolic model of Vibrio ostreicida UCD KL16: 7 reactions and 3 genes.
The model file names no subsystems; reactions are grouped by the subsystem or pathway that their identifiers have in BiGG, VMH, KEGG or MetaCyc, so a group may be only a fragment of its pathway.

1. Imidazole glycerol 3 phosphate synthase, EC 2.4.2.-, 4.1.3.-, 4.3.2.
   L-Glutamine + 5-[(5-phospho-1-deoxyribulos-1-ylamino)methylideneamino]-1-(5-phosphoribosyl)imidazole-4-carboxamide => 5-Amino-1-(5-Phospho-D-ribosyl)imidazole-4-carboxamide + D-erythro-1-(Imidazol-4-yl)glycerol 3-phosphate + L-Glutamate + 2 H+  (cytosol)
   Genes: WP_076589007.1

2. Ornithine carbamoyltransferase, EC 2.1.3.3
   Carbamoyl phosphate + L Ornithine <=> L-Citrulline + H+ + Phosphate  (cytosol)

3. Ornithine transaminase, EC 2.6.1.13
   2-Oxoglutarate + L Ornithine => L-Glutamate + L-Glutamate 5-semialdehyde  (cytosol)
   Genes: WP_076589056.1

4. L methionine R oxide reductase  trdrd
   Reduced thioredoxin + L methionine R oxide => H2O + L-Methionine + Oxidized thioredoxin  (cytosol)
   Genes: WP_076588621.1

5. L methionine R oxide  H2O2
   Hydrogen peroxide + L-Methionine => H2O + L methionine R oxide  (cytosol)
   Genes: WP_076588621.1

6. L methionine S oxide reductase  H2O2
   Hydrogen peroxide + L-Methionine => H2O + L Methionine S oxide  (cytosol)
   Genes: WP_076588621.1

7. L methionine S oxide reductase  trdrd, EC 1.8.4.13, 1.8.4.14
   Reduced thioredoxin + L Methionine S oxide => H2O + L-Methionine + Oxidized thioredoxin  (cytosol)
   Genes: WP_076588621.1

Genes: WP_076589007.1, WP_076588621.1, WP_076589056.1

Subsystem: Amino acids and related molecules